Pyruvate metabolism - Lentzea guizhouensis
KEGG pathway led00620
Organism: Lentzea guizhouensis (Prokaryotes > Bacteria > Actinomycetota > Lentzea)
Projected from a reference pathway through KEGG orthologs, so not all of it need apply to this organism.
Class: Metabolism > Carbohydrate metabolism

Reactions
  Pyruvate <=> Acetyl-CoA. 2 Reduced ferredoxin + Acetyl-CoA + CO2 + 2 H+ <=> 2 Oxidized ferredoxin + Pyruvate + CoA (R01196, EC 1.2.7.11). Catalysed by 2-oxoglutarate/2-oxoacid ferredoxin oxidoreductase subunit alpha: BBK82_17215; 2-oxoglutarate/2-oxoacid ferredoxin oxidoreductase subunit beta: BBK82_17210.
  Pyruvate + Thiamin diphosphate => 2-(alpha-Hydroxyethyl)thiamine diphosphate. Pyruvate + Thiamin diphosphate <=> 2-(alpha-Hydroxyethyl)thiamine diphosphate + CO2 (R00014, EC 1.2.4.1). Catalysed by pyruvate dehydrogenase E1 component: BBK82_02720.
  2-(alpha-Hydroxyethyl)thiamine diphosphate + Enzyme N6-(lipoyl)lysine <=> [Dihydrolipoyllysine-residue acetyltransferase] S-acetyldihydrolipoyllysine + Thiamin diphosphate (R03270, EC 1.2.4.1). Catalysed by pyruvate dehydrogenase E1 component: BBK82_02720.
  Enzyme N6-(dihydrolipoyl)lysine <=> Enzyme N6-(lipoyl)lysine. Enzyme N6-(dihydrolipoyl)lysine + NAD+ <=> Enzyme N6-(lipoyl)lysine + NADH + H+ (R07618, EC 1.8.1.4). Catalysed by dihydrolipoyl dehydrogenase: BBK82_02395, BBK82_20590.
  Pyruvate <=> Phosphoenolpyruvate. ATP + Pyruvate + Orthophosphate <=> AMP + Phosphoenolpyruvate + Diphosphate (R00206, EC 2.7.9.1). Catalysed by pyruvate, orthophosphate dikinase: BBK82_34105.
  Oxaloacetate <=> (S)-Malate. (S)-Malate + NAD+ <=> Oxaloacetate + NADH + H+ (R00342, EC 1.1.1.37). Catalysed by malate dehydrogenase: BBK82_18295.
  Phosphoenolpyruvate => Pyruvate. ATP + Pyruvate <=> ADP + Phosphoenolpyruvate (R00200, EC 2.7.1.40). Catalysed by pyruvate kinase: BBK82_23455.
  Acetate <=> Acetyl-CoA. ATP + Acetate + CoA <=> ADP + Acetyl-CoA + Orthophosphate (R00229, EC 6.2.1.13). Catalysed by acetate---CoA ligase (ADP-forming): BBK82_41095.
  Acetate <=> Acetyl adenylate. ATP + Acetate <=> Diphosphate + Acetyl adenylate (R00316, EC 6.2.1.1). Catalysed by acetyl-CoA synthetase: BBK82_28690, BBK82_12855.
  Acetyl adenylate <=> Acetyl-CoA. Acetyl adenylate + CoA <=> AMP + Acetyl-CoA (R00236, EC 6.2.1.1). Catalysed by acetyl-CoA synthetase: BBK82_28690, BBK82_12855.
  Acetyl-CoA => Acetoacetyl-CoA. 2 Acetyl-CoA <=> CoA + Acetoacetyl-CoA (R00238, EC 2.3.1.9). Catalysed by acetyl-CoA C-acetyltransferase: BBK82_00715, BBK82_20915, BBK82_15230, BBK82_10075, BBK82_23600, BBK82_34145, BBK82_38785, BBK82_38810, BBK82_38855, BBK82_41805.
  Acetyl-CoA => (S)-Malate. (S)-Malate + CoA <=> Acetyl-CoA + H2O + Glyoxylate (R00472, EC 2.3.3.9). Catalysed by malate synthase: BBK82_21875.
  (S)-Malate <=> Pyruvate. (S)-Malate + NAD+ <=> Pyruvate + CO2 + NADH + H+ (R00214, EC 1.1.1.38). Catalysed by malate dehydrogenase (oxaloacetate-decarboxylating): BBK82_19560, BBK82_11630.
  Pyruvate => Oxaloacetate. ATP + Pyruvate + HCO3- <=> ADP + Orthophosphate + Oxaloacetate (R00344, EC 6.4.1.1). Catalysed by pyruvate carboxylase: BBK82_21675.
  Pyruvate => Acetate. Pyruvate + Ubiquinone + H2O <=> Acetate + Ubiquinol + CO2 (R03145, EC 1.2.5.1). Catalysed by pyruvate dehydrogenase (quinone): BBK82_20275.
  Acetyl-CoA => Malonyl-CoA. ATP + Acetyl-CoA + HCO3- <=> ADP + Orthophosphate + Malonyl-CoA (R00742, EC 6.4.1.2). Catalysed by acetyl-CoA carboxylase, biotin carboxylase subunit: BBK82_30610; acetyl-CoA carboxylase biotin carboxyl carrier protein: BBK82_30605; acetyl-CoA/propionyl-CoA/long-chain acyl-CoA carboxylase, biotin carboxylase, biotin carboxyl carrier protein: BBK82_18895.
  Acetyl-CoA => alpha-Isopropylmalate. alpha-Isopropylmalate + CoA <=> Acetyl-CoA + 3-Methyl-2-oxobutanoic acid + H2O (R01213, EC 2.3.3.13). Catalysed by 2-isopropylmalate synthase: BBK82_21485, BBK82_13255.
  Phosphoenolpyruvate => Pyruvate. Nucleoside triphosphate + Pyruvate <=> NDP + Phosphoenolpyruvate (R02320, EC 2.7.1.40). Catalysed by pyruvate kinase: BBK82_23455.
  Oxaloacetate <=> Phosphoenolpyruvate. GTP + Oxaloacetate <=> GDP + Phosphoenolpyruvate + CO2 (R00431, EC 4.1.1.32). Catalysed by phosphoenolpyruvate carboxykinase (GTP): BBK82_15085.
  Oxaloacetate <=> Phosphoenolpyruvate. ITP + Oxaloacetate <=> IDP + Phosphoenolpyruvate + CO2 (R00726, EC 4.1.1.32). Catalysed by phosphoenolpyruvate carboxykinase (GTP): BBK82_15085.
  (S)-Malate <=> Fumarate. (S)-Malate <=> Fumarate + H2O (R01082, EC 4.2.1.2). Catalysed by fumarate hydratase, class I: BBK82_01490; fumarate hydratase, class II: aspA (BBK82_09915).
  (S)-Lactate => Acetate. (S)-Lactate + Oxygen <=> Acetate + CO2 + H2O (R00319, EC 1.13.12.4). Catalysed by lactate 2-monooxygenase: BBK82_05460.
  (S)-Lactate <=> (R)-Lactate (R01450, EC 5.1.2.1). Catalysed by lactate racemase: BBK82_39260.
  Ethanol <=> Acetaldehyde. Ethanol + NADP+ <=> Acetaldehyde + NADPH + H+ (R00746, EC 1.1.1.2). Catalysed by alcohol dehydrogenase (NADP+): BBK82_06805, BBK82_29715, BBK82_37210.
  Acetaldehyde <=> Acetyl-CoA. Acetaldehyde + CoA + NAD+ <=> Acetyl-CoA + NADH + H+ (R00228, EC 1.2.1.10). Catalysed by acetaldehyde dehydrogenase: BBK82_38935, BBK82_43180.
  Acetaldehyde <=> Acetate. Acetaldehyde + NAD+ + H2O <=> Acetate + NADH + H+ (R00710, EC 1.2.1.3). Catalysed by aldehyde dehydrogenase (NAD+): BBK82_04785, BBK82_38705, BBK82_18670, BBK82_38140.
  Acetaldehyde <=> Acetate. Acetaldehyde + NADP+ + H2O <=> Acetate + NADPH + H+ (R00711, EC 1.2.1.-). Catalysed by aldehyde dehydrogenase: BBK82_05345, BBK82_40805.
  Ethanol <=> Acetaldehyde. Ethanol + NAD+ <=> Acetaldehyde + NADH + H+ (R00754, EC 1.1.1.1). Catalysed by S-(hydroxymethyl)glutathione dehydrogenase / alcohol dehydrogenase: BBK82_38715.
  (R)-S-Lactoylglutathione => (R)-Lactate. (R)-S-Lactoylglutathione + H2O <=> Glutathione + (R)-Lactate (R01736, EC 3.1.2.6). Catalysed by hydroxyacylglutathione hydrolase: BBK82_25730.
